Siroheme biosynthesis in Thermomonas brevis

Class: Porphyrin-containing compound metabolism. Proteins placed by automatic annotation (unreviewed entries).

Sub-pathway: precorrin-2 from uroporphyrinogen III
Step 1 of 1: uroporphyrinogen-III C-methyltransferase (EC 2.1.1.107); precorrin-2 dehydrogenase (EC 1.3.1.76); sirohydrochlorin ferrochelatase (EC 4.99.1.4). Genes: cobA (H9L17_12865, A0A7G9QRU3)
  uroporphyrinogen III + 2 S-adenosyl-L-methionine = precorrin-2 + 2 S-adenosyl-L-homocysteine + H(+) [RHEA:32459]
  precorrin-2 + NAD(+) = sirohydrochlorin + NADH + 2 H(+) [RHEA:15613]
  siroheme + 2 H(+) = sirohydrochlorin + Fe(2+) [RHEA:24360]
